MapMan bin: RNA processing > pre-mRNA splicing > U2-type-intron-specific major spliceosome > U1 small nuclear ribonucleoprotein particle (snRNP) > accessory protein activities > pre-mRNA-processing protein (PRP40C)
Species: Solanum lycopersicum
Database: MapMan bin assignment (PLAZA 5.0)
Identifier: 16.2.1.1.5.5
Parent bin: RNA processing > pre-mRNA splicing > U2-type-intron-specific major spliceosome > U1 small nuclear ribonucleoprotein particle (snRNP) > accessory protein activities

Genes assigned to this bin (1):
- LOC101250296 (pre-mRNA-processing protein 40C)
